Pathway: Mannose type O-glycan biosynthesis - Bifidobacterium dentium Bd1
KEGG pathway bde00515
Organism: Bifidobacterium dentium Bd1 (Prokaryotes > Bacteria > Actinomycetota > Bifidobacterium)
Derived from the reference map by orthology, which does not show that the pathway is active here.
Class: Metabolism > Glycan biosynthesis and metabolism

Reactions
- Dolichyl phosphate D-mannose + [Protein]-L-serine => (Man)1 (Ser/Thr)1. Dolichyl phosphate D-mannose + [Protein]-L-serine <=> Dolichyl phosphate + G13027 (R07620, EC 2.4.1.109). Catalysed by dolichyl-phosphate-mannose-protein mannosyltransferase: BDP_2125.
